Regulon: ORGLA02G0067000 targets (part 3 of 3)
Species: Oryza glaberrima
Database: PlantRegMap

Genes with the motif in their promoter, continued:
EPlOGLG00000016109 ORGLA06G0044200 ORGLA07G0079700 ORGLA02G0198200 EPlOGLG00000031488 ORGLA06G0121500 ORGLA09G0126200 EPlOGLG00000032272 EPlOGLG00000037987 EPlOGLG00000031422 ORGLA03G0032900 ORGLA01G0369100 EPlOGLG00000000525 EPlOGLG00000017273 ORGLA01G0365500 EPlOGLG00000002306 EPlOGLG00000009563 EPlOGLG00000028292 EPlOGLG00000003434 EPlOGLG00000039751 ORGLA07G0139400 EPlOGLG00000019652 EPlOGLG00000027200 EPlOGLG00000012572 EPlOGLG00000026454
ORGLA04G0134200 EPlOGLG00000019811 EPlOGLG00000010423 ORGLA11G0166000 EPlOGLG00000024550 EPlOGLG00000012236 EPlOGLG00000036106 EPlOGLG00000038487 EPlOGLG00000002407 EPlOGLG00000008706 EPlOGLG00000033118 EPlOGLG00000008003 ORGLA01G0307800 ORGLA05G0072500 ORGLA05G0199200 EPlOGLG00000034209 ORGLA03G0001100 EPlOGLG00000019425 ORGLA07G0008900 EPlOGLG00000005764 EPlOGLG00000030907 EPlOGLG00000032354 ORGLA04G0071000 EPlOGLG00000027999 EPlOGLG00000007299
EPlOGLG00000024933 ORGLA01G0316200 ORGLA10G0097300 ORGLA06G0090200 ORGLA06G0043300 EPlOGLG00000013615 ORGLA04G0240900 EPlOGLG00000007110 EPlOGLG00000015127 ORGLA09G0172900 ORGLA08G0020700 EPlOGLG00000000974 EPlOGLG00000025578 EPlOGLG00000015170 EPlOGLG00000010524 EPlOGLG00000008035 ORGLA12G0163600 ORGLA02G0030300 ORGLA05G0240000 EPlOGLG00000019340 ORGLA06G0043200 EPlOGLG00000032719 EPlOGLG00000006503 EPlOGLG00000005710 ORGLA12G0096700
EPlOGLG00000003635 EPlOGLG00000038480 ORGLA02G0347000 EPlOGLG00000000390 ORGLA08G0027800 EPlOGLG00000040633 EPlOGLG00000007956 EPlOGLG00000022941 ORGLA07G0127200 EPlOGLG00000025107 ORGLA12G0089000 EPlOGLG00000011547 ORGLA07G0035400 EPlOGLG00000014874 ORGLA06G0193000 ORGLA09G0074500 EPlOGLG00000028713 ORGLA02G0069100 EPlOGLG00000011062 EPlOGLG00000004283 ORGLA08G0099300 ORGLA03G0247300 ORGLA02G0190900 EPlOGLG00000028673 ORGLA04G0039600
ORGLA06G0243400 ORGLA03G0264000 ORGLA04G0021600 EPlOGLG00000009202 EPlOGLG00000005698 ORGLA02G0163100 ORGLA05G0019000 EPlOGLG00000031542 EPlOGLG00000012459 ORGLA07G0016200 ORGLA10G0092500 EPlOGLG00000028000 EPlOGLG00000021414 ORGLA02G0359200 ORGLA03G0353400 EPlOGLG00000028134 EPlOGLG00000028965 ORGLA09G0156000 ORGLA09G0148200 ORGLA04G0012100 ORGLA10G0043200 EPlOGLG00000027179 ORGLA03G0347700 EPlOGLG00000037647 ORGLA08G0219400
ORGLA07G0072000 EPlOGLG00000013664 ORGLA08G0014200 ORGLA02G0111600 ORGLA10G0002600 EPlOGLG00000036632 ORGLA02G0153400 ORGLA02G0214000 ORGLA05G0079000 EPlOGLG00000038622 EPlOGLG00000003270 ORGLA02G0110000 EPlOGLG00000009752 EPlOGLG00000004644 ORGLA10G0115100 EPlOGLG00000019403 ORGLA02G0154400 EPlOGLG00000017826 EPlOGLG00000030792 ORGLA01G0227700 EPlOGLG00000018030 ORGLA01G0246800 EPlOGLG00000030464 EPlOGLG00000019187 ORGLA07G0092900
ORGLA07G0174800 EPlOGLG00000027944 ORGLA06G0272700 EPlOGLG00000039842 EPlOGLG00000007185 ORGLA06G0241600 EPlOGLG00000004308 ORGLA11G0198800 EPlOGLG00000002072 EPlOGLG00000018340 EPlOGLG00000039511 EPlOGLG00000039208 EPlOGLG00000016537 EPlOGLG00000029087 ORGLA05G0017000 ORGLA03G0255200 EPlOGLG00000026704 EPlOGLG00000001932 EPlOGLG00000011481 EPlOGLG00000028020 EPlOGLG00000031785 EPlOGLG00000019450 ORGLA06G0278200 ORGLA02G0085700 ORGLA02G0164400
EPlOGLG00000038382 ORGLA04G0021800 EPlOGLG00000033449 EPlOGLG00000020676 EPlOGLG00000029362 EPlOGLG00000024667 ORGLA03G0148200 EPlOGLG00000006716 ORGLA03G0015400 ORGLA01G0065600 EPlOGLG00000004035 ORGLA03G0369800 ORGLA07G0218500 ORGLA12G0036900 ORGLA07G0217400 EPlOGLG00000020553 EPlOGLG00000027174 EPlOGLG00000026518 EPlOGLG00000010706 ORGLA08G0087600 EPlOGLG00000040980 EPlOGLG00000004734 EPlOGLG00000023301 EPlOGLG00000032681 EPlOGLG00000002811
EPlOGLG00000025565 EPlOGLG00000025096 EPlOGLG00000036330 ORGLA09G0040300 EPlOGLG00000018591 ORGLA12G0134200 EPlOGLG00000037173 EPlOGLG00000025615 ORGLA10G0159300 EPlOGLG00000028669 ORGLA12G0122600 EPlOGLG00000027903 ORGLA06G0217800 ORGLA01G0119100 EPlOGLG00000013265 EPlOGLG00000034096 ORGLA05G0213200 ORGLA04G0010900 EPlOGLG00000014589 ORGLA07G0007200 ORGLA06G0062600 ORGLA02G0135400 ORGLA08G0004500 EPlOGLG00000001287 EPlOGLG00000028868
EPlOGLG00000028330 EPlOGLG00000033548 EPlOGLG00000028682 EPlOGLG00000030201 ORGLA08G0189300 ORGLA07G0039900 EPlOGLG00000006020 EPlOGLG00000035092 EPlOGLG00000006628 ORGLA12G0109300 ORGLA02G0344100 ORGLA03G0347000 ORGLA11G0204600 ORGLA05G0197400 EPlOGLG00000000228 ORGLA03G0306900 EPlOGLG00000040767 ORGLA01G0320100 EPlOGLG00000008951 EPlOGLG00000001110 EPlOGLG00000000114 ORGLA08G0147800 ORGLA02G0057800 ORGLA11G0100500 ORGLA07G0136100
ORGLA09G0140200 EPlOGLG00000008417 EPlOGLG00000014267 EPlOGLG00000034585 EPlOGLG00000020840 EPlOGLG00000036926 ORGLA11G0011000 EPlOGLG00000038368 EPlOGLG00000027146 ORGLA09G0033700 EPlOGLG00000008222 ORGLA06G0001300 ORGLA03G0057900 ORGLA03G0417200 ORGLA09G0008000 ORGLA12G0131000 ORGLA10G0032400 ORGLA08G0107200 EPlOGLG00000023521 EPlOGLG00000021408 EPlOGLG00000024741 EPlOGLG00000041138 EPlOGLG00000001082 EPlOGLG00000000703 ORGLA07G0246400
ORGLA03G0407100 EPlOGLG00000015413 EPlOGLG00000023800 ORGLA05G0227400 EPlOGLG00000023719 EPlOGLG00000003171 EPlOGLG00000025780 ORGLA04G0175300 EPlOGLG00000026318 EPlOGLG00000019084 ORGLA10G0025000 EPlOGLG00000031132 EPlOGLG00000040307 EPlOGLG00000026562 EPlOGLG00000010002 EPlOGLG00000000169 EPlOGLG00000025684 EPlOGLG00000023238 ORGLA03G0042000 EPlOGLG00000007630 ORGLA05G0055800 EPlOGLG00000038420 EPlOGLG00000036763 ORGLA01G0170800 EPlOGLG00000034727
ORGLA04G0226500 ORGLA01G0000200 EPlOGLG00000030629 EPlOGLG00000008980 EPlOGLG00000033318 EPlOGLG00000037786 ORGLA01G0092100 ORGLA06G0086200 EPlOGLG00000028350 ORGLA01G0394100 ORGLA11G0202600 ORGLA09G0153900 EPlOGLG00000010749 ORGLA06G0033900 EPlOGLG00000036880 ORGLA06G0294400 EPlOGLG00000021709 EPlOGLG00000021974 ORGLA01G0161400 ORGLA02G0047800 EPlOGLG00000004524 EPlOGLG00000016163 ORGLA01G0058900 ORGLA05G0133900 EPlOGLG00000008024
ORGLA08G0191400 ORGLA04G0160900 ORGLA03G0308200 ORGLA12G0133000 ORGLA05G0135000 EPlOGLG00000023573 ORGLA02G0242600 ORGLA03G0177100 EPlOGLG00000002463 ORGLA07G0160400 EPlOGLG00000018808 EPlOGLG00000039084 EPlOGLG00000034861 EPlOGLG00000039197 ORGLA02G0060500 EPlOGLG00000033157 ORGLA12G0157500 ORGLA10G0108100 EPlOGLG00000010006 EPlOGLG00000011000 EPlOGLG00000009919 ORGLA09G0012600 EPlOGLG00000039499 EPlOGLG00000001663 EPlOGLG00000003133
ORGLA07G0023800 EPlOGLG00000002300 EPlOGLG00000011021 ORGLA08G0035500 ORGLA01G0333200 EPlOGLG00000033576 ORGLA07G0208800 EPlOGLG00000029356 ORGLA12G0157100 ORGLA05G0036800 EPlOGLG00000002405 ORGLA01G0153000 EPlOGLG00000032804 EPlOGLG00000010056 EPlOGLG00000035749 ORGLA01G0362100 ORGLA02G0277400 ORGLA03G0013000 EPlOGLG00000000227 ORGLA07G0099800 EPlOGLG00000021825 EPlOGLG00000035131 EPlOGLG00000008275 EPlOGLG00000018374 ORGLA06G0027200
EPlOGLG00000027130 ORGLA08G0134000 EPlOGLG00000037969 EPlOGLG00000016293 ORGLA12G0128300 ORGLA11G0219700 EPlOGLG00000022233 ORGLA03G0211500 EPlOGLG00000015615 ORGLA04G0217900 EPlOGLG00000028505 ORGLA07G0036000 EPlOGLG00000032973 EPlOGLG00000034431 EPlOGLG00000012286 EPlOGLG00000037742 EPlOGLG00000006477 ORGLA01G0392900 ORGLA12G0058600 EPlOGLG00000035659 EPlOGLG00000007558 ORGLA10G0141000 ORGLA01G0005000 EPlOGLG00000005934 ORGLA11G0001600
EPlOGLG00000025050 EPlOGLG00000032262 EPlOGLG00000009031 EPlOGLG00000009596 ORGLA01G0134100 EPlOGLG00000022236 ORGLA10G0046100 EPlOGLG00000006521 EPlOGLG00000033915 EPlOGLG00000019316 ORGLA03G0024200 EPlOGLG00000005259 EPlOGLG00000039207 ORGLA06G0107700 EPlOGLG00000004938 EPlOGLG00000015909 EPlOGLG00000036417 EPlOGLG00000004859 EPlOGLG00000032997 EPlOGLG00000005960 ORGLA06G0173400 EPlOGLG00000021123 ORGLA02G0088000 EPlOGLG00000007769 EPlOGLG00000034923
ORGLA02G0006700 EPlOGLG00000034224 ORGLA10G0071800 ORGLA07G0108800 ORGLA03G0285600 EPlOGLG00000030863 EPlOGLG00000030795 ORGLA06G0199500 ORGLA06G0231000 ORGLA05G0093800 EPlOGLG00000006218 EPlOGLG00000004417 EPlOGLG00000023665 EPlOGLG00000036580 EPlOGLG00000030283 EPlOGLG00000004625 EPlOGLG00000035684 EPlOGLG00000037421 EPlOGLG00000033733 EPlOGLG00000033315 ORGLA03G0381300 ORGLA07G0175300 EPlOGLG00000032280 EPlOGLG00000019203 EPlOGLG00000031401
ORGLA09G0094100 ORGLA02G0123000 EPlOGLG00000003655 EPlOGLG00000025704 EPlOGLG00000000123 EPlOGLG00000036006 EPlOGLG00000041165 EPlOGLG00000023438 ORGLA06G0006400 EPlOGLG00000022370 ORGLA08G0227100 EPlOGLG00000010003 ORGLA11G0010400 ORGLA01G0331100 EPlOGLG00000028322 EPlOGLG00000015063 EPlOGLG00000011467 EPlOGLG00000003715 EPlOGLG00000029229 EPlOGLG00000001810 EPlOGLG00000022724 ORGLA04G0082500 EPlOGLG00000016696 EPlOGLG00000008370 EPlOGLG00000029939
ORGLA03G0193500 EPlOGLG00000021832 EPlOGLG00000009375 EPlOGLG00000009855 ORGLA01G0000300 ORGLA04G0174700 ORGLA01G0031600 EPlOGLG00000011085 ORGLA10G0119000 EPlOGLG00000030993 ORGLA03G0303900 ORGLA10G0098800 ORGLA12G0083900 ORGLA02G0348600 ORGLA01G0252500 ORGLA04G0265900 EPlOGLG00000003203 EPlOGLG00000019241 EPlOGLG00000028779 ORGLA03G0352600 EPlOGLG00000037774 ORGLA04G0120200 EPlOGLG00000007886 ORGLA04G0135100 ORGLA07G0211500
EPlOGLG00000000701 ORGLA01G0075000 ORGLA10G0033600 ORGLA08G0088200 EPlOGLG00000021948 EPlOGLG00000028027 ORGLA01G0295200 EPlOGLG00000007396 EPlOGLG00000008927 EPlOGLG00000039871 ORGLA08G0200500 EPlOGLG00000000336 ORGLA03G0132200 ORGLA09G0081900 EPlOGLG00000011234 EPlOGLG00000000973 ORGLA01G0074500 EPlOGLG00000036750 EPlOGLG00000008632 EPlOGLG00000025247 ORGLA12G0120100 ORGLA11G0129900 EPlOGLG00000035447 ORGLA11G0026400 ORGLA01G0336800
EPlOGLG00000010881 ORGLA01G0396300 ORGLA03G0265300 EPlOGLG00000039949 EPlOGLG00000026172 EPlOGLG00000019892 EPlOGLG00000036185 EPlOGLG00000008685 EPlOGLG00000008113 EPlOGLG00000022458 ORGLA03G0122200 ORGLA07G0144000 EPlOGLG00000027254 ORGLA01G0234100 ORGLA01G0188700 ORGLA07G0214700 EPlOGLG00000012519 EPlOGLG00000024633 EPlOGLG00000041071 EPlOGLG00000009590 ORGLA06G0170400 EPlOGLG00000000995 EPlOGLG00000015528 EPlOGLG00000011934 EPlOGLG00000033162
ORGLA03G0181000 ORGLA06G0181900 ORGLA08G0055400 EPlOGLG00000013007 ORGLA11G0070600 ORGLA02G0101600 ORGLA07G0041600 EPlOGLG00000009527 EPlOGLG00000011033 EPlOGLG00000038673 EPlOGLG00000011231 ORGLA04G0018500 ORGLA03G0054300 ORGLA09G0098600 EPlOGLG00000021824 EPlOGLG00000041032 EPlOGLG00000002999 EPlOGLG00000015441 ORGLA07G0067100 EPlOGLG00000027855 EPlOGLG00000034975 ORGLA08G0083000 EPlOGLG00000010837 EPlOGLG00000022373 ORGLA07G0191600
EPlOGLG00000016277 EPlOGLG00000010148 EPlOGLG00000038663 ORGLA12G0096400 ORGLA02G0003800 EPlOGLG00000017632 ORGLA01G0180500 ORGLA04G0026700 ORGLA03G0414400 ORGLA05G0243000 ORGLA05G0097700 EPlOGLG00000036298 EPlOGLG00000012041 EPlOGLG00000010334 EPlOGLG00000037103 EPlOGLG00000033145 EPlOGLG00000025438 EPlOGLG00000033819 ORGLA04G0078400 EPlOGLG00000020625 EPlOGLG00000025966 ORGLA02G0292800 EPlOGLG00000009453 EPlOGLG00000023415 ORGLA04G0061600
ORGLA04G0230400 EPlOGLG00000019852 ORGLA01G0368200 EPlOGLG00000006233 ORGLA02G0146900 ORGLA03G0378300 ORGLA04G0031600 ORGLA11G0103300 EPlOGLG00000005862 EPlOGLG00000011181 EPlOGLG00000016850 EPlOGLG00000000143 ORGLA06G0246400 ORGLA09G0078200 EPlOGLG00000018652 EPlOGLG00000015281 EPlOGLG00000033866 ORGLA07G0010200 EPlOGLG00000013905 ORGLA03G0308700 ORGLA10G0119400 ORGLA10G0127800 EPlOGLG00000028354 EPlOGLG00000025925 EPlOGLG00000022852
ORGLA04G0166400 EPlOGLG00000000529 EPlOGLG00000003181 EPlOGLG00000027807 ORGLA03G0345100 ORGLA03G0169100 ORGLA08G0009300 ORGLA04G0232000 EPlOGLG00000028363 ORGLA06G0019300 EPlOGLG00000011387 EPlOGLG00000004624 EPlOGLG00000022851 ORGLA09G0054600 EPlOGLG00000003926 ORGLA10G0081000 ORGLA06G0182000 EPlOGLG00000003128 EPlOGLG00000036954 ORGLA04G0116400 EPlOGLG00000003527 EPlOGLG00000038242 ORGLA03G0324800 ORGLA08G0060500 ORGLA06G0051300
ORGLA12G0121400 EPlOGLG00000008468 EPlOGLG00000004059 ORGLA08G0048700 ORGLA03G0156200 EPlOGLG00000034846 EPlOGLG00000004749 ORGLA12G0174600 EPlOGLG00000001787 EPlOGLG00000006200 ORGLA04G0101500 ORGLA12G0059100 EPlOGLG00000018957 ORGLA05G0052300 EPlOGLG00000034628 EPlOGLG00000005181 ORGLA02G0029200 EPlOGLG00000037532 EPlOGLG00000030643 EPlOGLG00000016251 ORGLA05G0123500 ORGLA03G0042500 EPlOGLG00000029718 ORGLA01G0206100 ORGLA05G0094200
ORGLA08G0112000 ORGLA01G0060100 EPlOGLG00000033914 ORGLA05G0206200 EPlOGLG00000038558 ORGLA08G0176900 ORGLA03G0278300 EPlOGLG00000000700 EPlOGLG00000016459 EPlOGLG00000038799 EPlOGLG00000035526 ORGLA10G0029000 EPlOGLG00000016121 ORGLA09G0069000 EPlOGLG00000011912 ORGLA07G0014100 ORGLA09G0109200 EPlOGLG00000006775 EPlOGLG00000026240 ORGLA06G0148100 EPlOGLG00000027829 ORGLA04G0250300 EPlOGLG00000000394 EPlOGLG00000002849 EPlOGLG00000024458
ORGLA01G0119200 EPlOGLG00000017780 EPlOGLG00000039985 ORGLA07G0052400 EPlOGLG00000016606 EPlOGLG00000017041 ORGLA05G0129600 EPlOGLG00000016416 ORGLA01G0234200 ORGLA11G0126500 EPlOGLG00000024486 rps8 ORGLA02G0140400 EPlOGLG00000012751 EPlOGLG00000001001 ORGLA01G0319700 ORGLA10G0050300 ORGLA02G0171900 ORGLA11G0163800 EPlOGLG00000002495 EPlOGLG00000034397 ORGLA04G0258700 ORGLA08G0076700 EPlOGLG00000005740 EPlOGLG00000035639
ORGLA08G0162900 ORGLA03G0286800 EPlOGLG00000024544 ORGLA04G0107400 EPlOGLG00000033517 ORGLA05G0223500 ORGLA12G0101200 ORGLA04G0222400 ORGLA03G0161600 EPlOGLG00000022459 EPlOGLG00000034993 ORGLA02G0150700 EPlOGLG00000026856 ORGLA01G0249700 ORGLA01G0037800 ORGLA05G0215600 ORGLA09G0032100 EPlOGLG00000008592 ORGLA03G0167300 EPlOGLG00000013392 EPlOGLG00000019472 ORGLA06G0194000 EPlOGLG00000013499 EPlOGLG00000023868 EPlOGLG00000008076
ORGLA02G0171400 EPlOGLG00000009284 ORGLA06G0008700 ORGLA07G0088800 ORGLA09G0101900 EPlOGLG00000036349 EPlOGLG00000034890 EPlOGLG00000008183 EPlOGLG00000021080 EPlOGLG00000013095 EPlOGLG00000023459 EPlOGLG00000010396 ORGLA11G0110700 EPlOGLG00000017456 ORGLA05G0003600 ORGLA01G0044400 EPlOGLG00000022494 EPlOGLG00000028427 ORGLA03G0017300 ORGLA11G0185100 EPlOGLG00000010306 EPlOGLG00000004382 EPlOGLG00000019142 EPlOGLG00000039187 ORGLA03G0111100
EPlOGLG00000007582 ORGLA03G0066400 ORGLA03G0053300 EPlOGLG00000021830 EPlOGLG00000008606 ORGLA02G0181900 ORGLA11G0013400 EPlOGLG00000031900 EPlOGLG00000020496 EPlOGLG00000009361 EPlOGLG00000001108 EPlOGLG00000012885 EPlOGLG00000026725 ORGLA07G0146800 EPlOGLG00000023528 EPlOGLG00000017728 EPlOGLG00000000704 ORGLA12G0024600 ORGLA12G0011200 EPlOGLG00000017689 ORGLA10G0146500 ORGLA01G0300600 EPlOGLG00000027994 ORGLA10G0110800 ORGLA06G0083500
EPlOGLG00000027552 EPlOGLG00000021979 EPlOGLG00000003630 EPlOGLG00000019708 EPlOGLG00000036662 ORGLA08G0189200 EPlOGLG00000018800 ORGLA08G0146700 ORGLA11G0109000 EPlOGLG00000000271 EPlOGLG00000006955 EPlOGLG00000030995 EPlOGLG00000038236 ORGLA11G0032200 ORGLA05G0145400 ORGLA06G0111100 ORGLA12G0011500 EPlOGLG00000035263 EPlOGLG00000009141 ORGLA11G0098600 ORGLA06G0212200 EPlOGLG00000010433 ORGLA05G0140500 EPlOGLG00000000591 EPlOGLG00000002349
EPlOGLG00000031670 EPlOGLG00000017987 EPlOGLG00000039656 EPlOGLG00000003501 EPlOGLG00000024778 ORGLA03G0174500 EPlOGLG00000003277 EPlOGLG00000033159 EPlOGLG00000029724 ORGLA11G0002100 EPlOGLG00000019112 ORGLA06G0007200 ORGLA02G0071400 ORGLA04G0069000 EPlOGLG00000003285 EPlOGLG00000026976 EPlOGLG00000033133 ORGLA03G0013400 ORGLA12G0038200 EPlOGLG00000009491 EPlOGLG00000019345 ORGLA07G0120200 ORGLA05G0177000 ORGLA12G0192900 EPlOGLG00000001815
ORGLA07G0217700 ORGLA03G0381200 ORGLA12G0020200 EPlOGLG00000029018 ORGLA02G0258300 EPlOGLG00000004967 EPlOGLG00000002268 ORGLA05G0057200 EPlOGLG00000021030 EPlOGLG00000013154 EPlOGLG00000004953 EPlOGLG00000018134 EPlOGLG00000014212 EPlOGLG00000039939 ORGLA03G0164800 EPlOGLG00000033184 EPlOGLG00000039051 EPlOGLG00000012302 EPlOGLG00000038545 ORGLA08G0215700 EPlOGLG00000037622 EPlOGLG00000033888 ndhB ORGLA11G0057100 EPlOGLG00000018720
ORGLA08G0099500 ORGLA01G0276200 ORGLA03G0382100 EPlOGLG00000021171 EPlOGLG00000018075 ORGLA03G0074800 EPlOGLG00000000330 ORGLA08G0078700 ORGLA06G0078200 ORGLA09G0166800 ORGLA12G0186200 EPlOGLG00000006428 EPlOGLG00000037465 ORGLA05G0014800 ORGLA03G0072200 ORGLA03G0335900 EPlOGLG00000039092 ORGLA06G0251700 EPlOGLG00000030424 EPlOGLG00000026322 ORGLA03G0002500 EPlOGLG00000019822 EPlOGLG00000003260 ORGLA06G0201500 EPlOGLG00000000666
ORGLA05G0127100 EPlOGLG00000022231 ORGLA09G0132900 EPlOGLG00000022944 ORGLA07G0196500 EPlOGLG00000009616 EPlOGLG00000019628 EPlOGLG00000019842 EPlOGLG00000037986 ORGLA02G0234800 EPlOGLG00000032055 EPlOGLG00000033661 EPlOGLG00000001710 EPlOGLG00000015821 EPlOGLG00000025568 EPlOGLG00000015157 ORGLA08G0052200 ORGLA07G0236900 ORGLA03G0071500 EPlOGLG00000025286 EPlOGLG00000039645 EPlOGLG00000009911 EPlOGLG00000027273 ORGLA03G0097600 EPlOGLG00000005361
EPlOGLG00000027878 EPlOGLG00000007458 EPlOGLG00000009981 EPlOGLG00000006493 EPlOGLG00000018341 ORGLA11G0105100 EPlOGLG00000006214 EPlOGLG00000021456 EPlOGLG00000026013 ORGLA12G0015100 ORGLA01G0277400 ORGLA02G0139100 EPlOGLG00000025504 EPlOGLG00000009440 ORGLA07G0038000 EPlOGLG00000026049 EPlOGLG00000006054 EPlOGLG00000038648 ORGLA06G0168700 EPlOGLG00000020584 EPlOGLG00000017555 EPlOGLG00000031110 EPlOGLG00000009340 EPlOGLG00000034574 EPlOGLG00000006014
EPlOGLG00000035377 ORGLA04G0266300 EPlOGLG00000001079 ORGLA12G0148800 EPlOGLG00000034023 ORGLA02G0004700 EPlOGLG00000003193 EPlOGLG00000032595 EPlOGLG00000008428 EPlOGLG00000015696 EPlOGLG00000038824 ORGLA01G0005200 ORGLA05G0118100 ORGLA04G0191600 ORGLA01G0175200 ORGLA03G0377000 ORGLA11G0164400 ORGLA12G0166600 EPlOGLG00000018019 EPlOGLG00000028862 ORGLA05G0044100 EPlOGLG00000025603 EPlOGLG00000003385 EPlOGLG00000025744 ORGLA12G0130200
EPlOGLG00000017254 ORGLA11G0011200 EPlOGLG00000035437 EPlOGLG00000019843 ORGLA03G0219300 EPlOGLG00000033032 EPlOGLG00000026161 EPlOGLG00000022510 EPlOGLG00000030870 ORGLA06G0095200 EPlOGLG00000001709 ORGLA06G0036000 EPlOGLG00000021798 EPlOGLG00000006229 rps18 ORGLA05G0206700 ORGLA07G0074800 EPlOGLG00000033912 EPlOGLG00000001988 EPlOGLG00000034983 ORGLA06G0178400 ORGLA05G0134300 ORGLA08G0033800 ORGLA06G0157700 EPlOGLG00000027924
ORGLA10G0115200 ORGLA12G0149200 EPlOGLG00000005367 ORGLA11G0139700 EPlOGLG00000007424 ORGLA08G0226700 EPlOGLG00000008504 EPlOGLG00000040962 EPlOGLG00000030769 EPlOGLG00000038014 EPlOGLG00000012574 ORGLA01G0121500 EPlOGLG00000011542 ORGLA05G0146100 EPlOGLG00000003439 EPlOGLG00000023483 EPlOGLG00000029425 EPlOGLG00000034870 EPlOGLG00000025190 EPlOGLG00000030775 ORGLA08G0143400 EPlOGLG00000035184 ORGLA04G0076200 EPlOGLG00000005628 EPlOGLG00000035144
ORGLA08G0216800 ORGLA02G0243500 EPlOGLG00000009023 ORGLA07G0242900 ORGLA09G0145100 EPlOGLG00000033470 ORGLA04G0262300 ORGLA05G0042200 ORGLA02G0150800 EPlOGLG00000035305 ORGLA04G0100100 EPlOGLG00000004191 EPlOGLG00000010840 ORGLA01G0034300 EPlOGLG00000031251 ORGLA12G0164700 ORGLA11G0208500 EPlOGLG00000019782 EPlOGLG00000026374 EPlOGLG00000018855 ORGLA11G0076100 EPlOGLG00000005257 ORGLA08G0189400 EPlOGLG00000027639 EPlOGLG00000018598
EPlOGLG00000030109 ORGLA10G0012100 EPlOGLG00000031536 ORGLA08G0228700 EPlOGLG00000017214 ORGLA07G0053700 EPlOGLG00000004722 ORGLA07G0057700 EPlOGLG00000006662 EPlOGLG00000030465 EPlOGLG00000028962 ORGLA11G0052800 ORGLA08G0087300 ORGLA02G0194600 EPlOGLG00000008104 EPlOGLG00000034780 ORGLA04G0249200 EPlOGLG00000020849 ORGLA03G0175500 ORGLA11G0099200 EPlOGLG00000027803 EPlOGLG00000002129 ORGLA06G0068300 EPlOGLG00000019383 EPlOGLG00000000699
EPlOGLG00000010960 EPlOGLG00000016009 EPlOGLG00000005694 EPlOGLG00000017160 EPlOGLG00000032062 ORGLA01G0217300 EPlOGLG00000038562 EPlOGLG00000041139 EPlOGLG00000005500 EPlOGLG00000001833 EPlOGLG00000021714 ORGLA09G0107600 ORGLA02G0306800 EPlOGLG00000030644 ORGLA02G0262300 ORGLA08G0057700 ORGLA07G0029200 ORGLA03G0344500 ORGLA08G0008700 EPlOGLG00000004902 ORGLA06G0148700 EPlOGLG00000022784 ORGLA06G0105800 EPlOGLG00000020400 ORGLA09G0000800
EPlOGLG00000020954 ORGLA03G0310100 EPlOGLG00000023355 EPlOGLG00000009265 ORGLA02G0256300 EPlOGLG00000024551 EPlOGLG00000032366 EPlOGLG00000008436 ORGLA01G0076500 EPlOGLG00000016873 EPlOGLG00000015683 EPlOGLG00000033435 ORGLA06G0182500 ORGLA01G0101800 ORGLA11G0153600 ORGLA11G0043400 EPlOGLG00000033981 EPlOGLG00000023318 ORGLA08G0188000 EPlOGLG00000023640 EPlOGLG00000018681 ORGLA02G0046600 ORGLA12G0060600 EPlOGLG00000009637 EPlOGLG00000038753
EPlOGLG00000003345 EPlOGLG00000040905 EPlOGLG00000030901 EPlOGLG00000009591 EPlOGLG00000002133 EPlOGLG00000019237 EPlOGLG00000001666 ORGLA04G0019800 ORGLA04G0202700 EPlOGLG00000011756 EPlOGLG00000021495 EPlOGLG00000035665 EPlOGLG00000028282 EPlOGLG00000031522 EPlOGLG00000016854 EPlOGLG00000019050 ORGLA02G0339700 EPlOGLG00000032023 EPlOGLG00000003695 EPlOGLG00000015264 ORGLA07G0224400 ORGLA07G0194200 EPlOGLG00000026016 ORGLA11G0039200 EPlOGLG00000014448
ORGLA02G0247800 EPlOGLG00000032373 EPlOGLG00000000225 ORGLA04G0142000 EPlOGLG00000019647 EPlOGLG00000006844 ORGLA01G0101700 EPlOGLG00000019868 EPlOGLG00000000226 EPlOGLG00000013579 ORGLA01G0141500 EPlOGLG00000039256 ORGLA01G0082200 EPlOGLG00000023806 EPlOGLG00000002006 ORGLA08G0065900 EPlOGLG00000033523 EPlOGLG00000031406 EPlOGLG00000002957 ORGLA11G0052000 ORGLA04G0252000 ORGLA09G0133500 ORGLA11G0024700 ORGLA06G0054200 EPlOGLG00000030761
ORGLA01G0183600 EPlOGLG00000005843 EPlOGLG00000001494 EPlOGLG00000034925 ORGLA07G0257900 EPlOGLG00000016902 EPlOGLG00000036001
